Molybdopterin biosynthesis in Amphritea atlantica

Class: Cofactor biosynthesis. Proteins placed by automatic annotation (unreviewed entries).

Member: molybdopterin synthase (EC 2.8.1.12). Genes: SAMN03080615_02711 (A0A1H9IR31)
  2 [molybdopterin-synthase sulfur-carrier protein]-C-terminal-Gly-aminoethanethioate + cyclic pyranopterin phosphate + H2O = molybdopterin + 2 [molybdopterin-synthase sulfur-carrier protein]-C-terminal Gly-Gly + 2 H(+) [RHEA:26333]
Member: molybdopterin molybdotransferase (EC 2.10.1.1). Genes: SAMN03080615_04080 (A0A1H9LUL9)
  adenylyl-molybdopterin + molybdate = Mo-molybdopterin + AMP + H(+) [RHEA:35047]
Member: GTP 3',8-cyclase (EC 4.1.99.22). Genes: moaA (SAMN03080615_04026, A0A1H9LNS5)
  GTP + AH2 + S-adenosyl-L-methionine = (8S)-3',8-cyclo-7,8-dihydroguanosine 5'-triphosphate + 5'-deoxyadenosine + L-methionine + A + H(+) [RHEA:49576]
Member: cyclic pyranopterin monophosphate synthase (EC 4.6.1.17). Genes: moaC (SAMN03080615_04024, A0A1H9LND2)
  (8S)-3',8-cyclo-7,8-dihydroguanosine 5'-triphosphate = cyclic pyranopterin phosphate + diphosphate [RHEA:49580]
Other members. Genes: SAMN03080615_04079 (A0A1H9LSQ9), SAMN03080615_04081 (A0A1H9LT54)
